Pathway: Sulfur metabolism - Macrococcus animalis
KEGG pathway manm00920
Organism: Macrococcus animalis (Prokaryotes > Bacteria > Bacilli > Macrococcus)
Genes are placed on KEGG's reference pathway by orthology. The organism may not use every step.
Only part of this genome's gene assignments is listed here.
Class: Metabolism > Energy metabolism

Sulfur is an essential element for life and the metabolism of organic sulfur compounds plays an important role in the global sulfur cycle. Sulfur occurs in various oxidation states ranging from +6 in sulfate to -2 in sulfide (H2S). Sulfate reduction can occur in both an energy consuming assimilatory pathway and an energy producing dissimilatory pathway. The assimilatory pathway, which is found in a wide range of organisms, produces reduced sulfur compounds for the biosynthesis of S-containing amino acids and does not lead to direct excretion of sulfide. In the dissimilatory pathway, which is restricted to obligatory anaerobic bacterial and archaeal lineages, sulfate (or sulfur) is the terminal electron acceptor of the respiratory chain producing large quantities of inorganic sulfide. Both pathways start from the activation of sulfate by reaction with ATP to form adenylyl sulfate (APS). In the assimilatory pathway APS is converted to 3'-phosphoadenylyl sulfate (PAPS) and then reduced to sulfite, and sulfite is further reduced to sulfide by the assimilatory sulfite reductase. In the dissimilatory pathway APS is directly reduced to sulfite, and sulfite is further reduced to sulfide by the dissimilatory sulfite reductase. The capacity for oxidation of sulfur is quite widespread among bacteria and archaea, comprising phototrophs and chemolithoautotrophs. The SOX (sulfur-oxidation) system is a well-known sulfur oxidation pathway and is found in both photosynthetic and non-photosynthetic sulfur-oxidizing bacteria. Green sulfur bacteria and purple sulfur bacteria carry out anoxygenic photosynthesis with reduced sulfur compounds such as sulfide and elemental sulfur, as well as thiosulfate (in some species with the SOX system), as the electron donor for photoautotrophic growth. In some chemolithoautotrophic sulfur oxidizers (such as Thiobacillus denitrificans), it has been suggested that dissimilatory sulfur reduction enzymes operate in the reverse direction, forming a sulfur oxidation pathway from sulfite to APS and then to sulfate.

Cysteine biosynthesis, serine => cysteine (module M00021, complete in this genome):
(1) L-Serine => O-Acetyl-L-serine. L-Serine + Acetyl-CoA <=> O-Acetyl-L-serine + CoA (R00586, EC 2.3.1.30). Catalysed by serine O-acetyltransferase: cysE (ACMGE9_07195).
(2) O-Acetyl-L-serine + Hydrogen sulfide => L-Cysteine. O-Acetyl-L-serine + Hydrogen sulfide <=> L-Cysteine + Acetate (R00897, EC 2.5.1.47). Catalysed by cysteine synthase: cysK (ACMGE9_07025).

Further reactions:
* L-Homocysteine => Hydrogen sulfide. L-Homocysteine + H2O <=> Hydrogen sulfide + Ammonia + 2-Oxobutanoate (R01283, EC 4.4.1.2). Catalysed by cystathionine gamma-lyase / homocysteine desulfhydrase: ACMGE9_07895.

Modules complete in this genome:
* Cysteine biosynthesis, serine => cysteine (M00021)
